XMP biosynthesis via de novo pathway in Aspergillus sergii

Class: Purine metabolism. Proteins placed by automatic annotation (unreviewed entries).

Sub-pathway: XMP from IMP
Step 1 of 1: IMP dehydrogenase (EC 1.1.1.205). Genes: BDV39DRAFT_168516 (A0A5N6XG83)
  IMP + NAD(+) + H2O = XMP + NADH + H(+) [RHEA:11708]
